Protein ubiquitination in Fasciolopsis buskii

Class: Protein modification. Proteins placed by automatic annotation (unreviewed entries).

Other members. Genes: FBUS_11552 (A0A8E0RKL3), FBUS_01853 (A0A8E0RL63), FBUS_02385 (A0A8E0RNE0), FBUS_09544 (A0A8E0RPL0), FBUS_09494 (A0A8E0RRJ3), FBUS_06454 (A0A8E0RSR6), FBUS_10241 (A0A8E0RT78), FBUS_00973 (A0A8E0RTE0), FBUS_10021 (A0A8E0RTV4), FBUS_08502 (A0A8E0RU67), FBUS_10024 (A0A8E0RU73), FBUS_01943 (A0A8E0RUP5), FBUS_06846 (A0A8E0RW72), FBUS_09989 (A0A8E0RWE9), FBUS_01312 (A0A8E0RZ16), FBUS_06548 (A0A8E0RZC3), FBUS_08886 (A0A8E0RZN5), FBUS_06555 (A0A8E0S206), FBUS_00901 (A0A8E0S2M3), FBUS_00975 (A0A8E0S326), FBUS_01107 (A0A8E0S3N0), FBUS_06848 (A0A8E0S3W4), FBUS_01311 (A0A8E0S411), FBUS_09152 (A0A8E0S4W4), FBUS_00364 (A0A8E0S662), FBUS_07668 (A0A8E0S6T6), FBUS_10641 (A0A8E0S7V5), FBUS_06201 (A0A8E0S966), FBUS_09086 (A0A8E0VET0), FBUS_05858 (A0A8E0VF70), FBUS_10938 (A0A8E0VFM1), FBUS_06707 (A0A8E0VIU4), FBUS_04800 (A0A8E0VK68), FBUS_02489 (A0A8E0VMB5), FBUS_01313 (A0A8E0VMP7), FBUS_01931 (A0A8E0VNI2), FBUS_10035 (A0A8E0VPK0), FBUS_06163 (A0A8E0VPT2)
